(S)-allantoin degradation in Naumovozyma dairenensis CBS 421

Class: Nitrogen metabolism. Proteins placed by automatic annotation (unreviewed entries).

Other members. Genes: NDAI0F00970 (NDAI_0F00970, G0WCA5)
